MapMan bin: Protein homeostasis > ubiquitin-proteasome system > 26S proteasome > 19S regulatory particle > non-ATPase components > regulatory component RPN11
Species: Saccharum spontaneum
Database: MapMan bin assignment (PLAZA 5.0)
Identifier: 19.2.5.2.2.10
Parent bin: Protein homeostasis > ubiquitin-proteasome system > 26S proteasome > 19S regulatory particle > non-ATPase components

Genes assigned to this bin (4):
Sspon.03G0016950-1A, Sspon.03G0016950-2B, Sspon.03G0016950-3C, Sspon.03G0016950-4D
